Organism: Amborella trichopoda
Source: MapMan bin assignment (PLAZA 5.0)

Genes assigned to this bin (1):
- ATR0559G162

MapMan bin: Protein homeostasis > ubiquitin-proteasome system > N-degron pathways > Arg/N-degron pathway > Arg/N-recognin activities > type-I-residues E3 ubiquitin ligase (PRT6)
Identifier: 19.2.1.2.2.1
Parent bin: Protein homeostasis > ubiquitin-proteasome system > N-degron pathways > Arg/N-degron pathway > Arg/N-recognin activities
